Tetrahydrofolate biosynthesis in Herpetosiphon aurantiacus DSM 785

Class: Cofactor biosynthesis. Proteins placed by automatic annotation (unreviewed entries).

Sub-pathway: 2-amino-4-hydroxy-6-hydroxymethyl-7,8-dihydropteridine diphosphate from 7,8-dihydroneopterin triphosphate
Step 4 of 4: 2-amino-4-hydroxy-6-hydroxymethyldihydropteridine diphosphokinase (EC 2.7.6.3). Genes: Haur_4053 (A9AVT5)
  6-hydroxymethyl-7,8-dihydropterin + ATP = (7,8-dihydropterin-6-yl)methyl diphosphate + AMP + H(+) [RHEA:11412]
